Glycine, serine and threonine metabolism in Alistipes dispar
Subsystem of 2585119.3 (emmamglass/ProbioticsAndWomensHealth), a genome-scale metabolic model of Alistipes dispar. It holds 22 reactions and 24 genes.
The model file names no subsystems; reactions are grouped by the subsystem or pathway that their identifiers have in BiGG, VMH, KEGG or MetaCyc, so a group may be only a fragment of its pathway.
Gene identifiers with a prefix, such as ada:A5CPEGH6_00300, appear to be sequence matches in KEGG and can belong to other species.

1. L-O-Phosphoserine phosphohydrolase, EC 3.1.3.3
   H2O + phosphoserine → L-Serine + Phosphate  (cytosol)
   Genes: ada:A5CPEGH6_00300

2. 5,10-Methylenetetrahydrofolate:glycine hydroxymethyltransferase, EC 2.1.2.1
   L-Serine + Tetrahydrofolate ⇌ H2O + Glycine + 5-10-Methylenetetrahydrofolate  (cytosol)
   Genes: aji:C0Z10_10315 or ada:A5CPEGH6_21860

3. Glycine-Cleavage Complex (Lipoylprotein), Mitochondrial, EC 1.4.4.2
   Lipoylprotein + Glycine + H+ ⇌ S-Aminomethyldihydrolipoylprotein + CO2  (cytosol)
   Genes: ada:A5CPEGH6_08950

4. S-Aminomethyldihydrolipoylprotein:(6S)-Tetrahydrofolate Aminomethyltransferase (Ammonia-Forming), EC 2.1.2.10
   Tetrahydrofolate + S-Aminomethyldihydrolipoylprotein ⇌ NH3 + 5-10-Methylenetetrahydrofolate + Dihydrolipolprotein  (cytosol)
   Genes: ada:A5CPEGH6_08350

5. dihydrolipoylprotein:NAD+ oxidoreductase, EC 1.8.1.4
   Dihydrolipolprotein + NAD ⇌ NADH + H+ + Lipoylprotein  (cytosol)
   Genes: ada:A5CPEGH6_24030

6. Acetyl-Coa:Glycine C-Acetyltransferase, EC 2.3.1.29
   Acetyl-CoA + Glycine ⇌ CoA + L-2-Amino-acetoacetate  (cytosol)
   Genes: ada:A5CPEGH6_11310 or ada:A5CPEGH6_13420

7. L-Threonine:NAD+ oxidoreductase, EC 1.1.1.103
   L-Threonine + NAD ⇌ L-2-Amino-acetoacetate + NADH + H+  (cytosol)
   Genes: spib:G8759_17270

8. L-Serine Ammonia-Lyase, EC 4.2.1.13, 4.3.1.17, 4.3.1.19
   L-Serine → NH3 + Pyruvate  (cytosol)
   Genes: ada:A5CPEGH6_07990

9. Tryptophan Synthase, EC 4.2.1.20
   L-Serine + Indoleglycerol phosphate ⇌ H2O + L-Tryptophan + Glyceraldehyde3-phosphate  (cytosol)
   Genes: ada:A5CPEGH6_17150

10. Cdp-Diacylglycerol:L-Serine 3-Phosphatidyltransferase, EC 2.7.8.8
   L-Serine + CDP-diacylglycerol ⇌ CMP + H+ + ps_BS  (cytosol)
   Genes: ada:A5CPEGH6_17970

11. Phosphoglycerate Dehydrogenase, EC 1.1.1.95
   3-Phosphoglycerate + NAD ⇌ NADH + H+ + 3-Phosphonooxypyruvate  (cytosol)
   Genes: ada:A5CPEGH6_23910

12. 3Php Transaminase, EC 2.6.1.52
   2-Oxoglutarate + phosphoserine ⇌ L-Glutamate + 3-Phosphonooxypyruvate  (cytosol)
   Genes: ada:A5CPEGH6_23920

13. L-2,4-diaminobutyrate:2-oxoglutarate 4-aminotransferase, EC 2.6.1.-, 2.6.1.76
   L-Aspartate4-semialdehyde + L-Glutamate ⇌ L-2,4-Diaminobutyrate + 2-Oxoglutarate  (cytosol)
   Genes: pbh:AAW51_2718

14. N2-acetyl-L-2,4-diaminobutanoate amidohydrolase, EC 3.5.1.-, 3.5.1.125
   H2O + (2S)-2-acetamido-4-aminobutanoate ⇌ Acetate + L-2,4-Diaminobutyrate  (cytosol)
   Genes: daa:AKL17_0185

15. R09800, EC 3.5.4.44
   Ectoine + H2O ⇌ (2S)-2-acetamido-4-aminobutanoate  (cytosol)
   Genes: pci:PCH70_18590

16. D-Glycerate Dehydrogenase, EC 1.1.1.26, 1.1.1.29, 1.1.1.81
   NAD + Glycerate ⇌ Hydroxypyruvate + NADH + H+  (cytosol)
   Genes: ada:A5CPEGH6_20520

17. Creatine amidinohydrolase, EC 3.5.3.3
   Creatine + H2O → Sarcosine + Urea  (cytosol)
   Genes: apm:HIMB5_00002710

18. Homoserine Dehydrogenase, EC 1.1.1.3
   NAD + L-Homoserine ⇌ NADH + H+ + L-Aspartate4-semialdehyde  (cytosol)
   Genes: ada:A5CPEGH6_23680

19. Aspartate-Semialdehyde Dehydrogenase, EC 1.2.1.11
   4-Phospho-L-aspartate + NADPH + H+ ⇌ NADP + Phosphate + L-Aspartate4-semialdehyde  (cytosol)
   Genes: ada:A5CPEGH6_16230 or kci:CKCE_0405

20. Homoserine Dehydrogenase, EC 1.1.1.3
   NADP + L-Homoserine ⇌ NADPH + H+ + L-Aspartate4-semialdehyde  (cytosol)
   Genes: ada:A5CPEGH6_23680

21. Aspartate Kinase, EC 2.7.2.4
   ATP + L-Aspartate ⇌ ADP + 4-Phospho-L-aspartate  (cytosol)
   Genes: ada:A5CPEGH6_16170

22. O-Phospho-L-homoserine phospho-lyase (adding water), EC 4.2.3.1, 4.2.99.2
   O-Phospho-L-homoserine + H2O → Phosphate + L-Threonine  (cytosol)
   Genes: cai:Caci_2716

Genes: ada:A5CPEGH6_23920, ada:A5CPEGH6_08950, ada:A5CPEGH6_00300, ada:A5CPEGH6_24030, pbh:AAW51_2718, ada:A5CPEGH6_23910, aji:C0Z10_10315, ada:A5CPEGH6_21860, pci:PCH70_18590, spib:G8759_17270, daa:AKL17_0185, ada:A5CPEGH6_11310, ada:A5CPEGH6_13420, ada:A5CPEGH6_08350, ada:A5CPEGH6_16230, kci:CKCE_0405, ada:A5CPEGH6_20520, apm:HIMB5_00002710, ada:A5CPEGH6_07990, ada:A5CPEGH6_17150, ada:A5CPEGH6_23680, ada:A5CPEGH6_16170, ada:A5CPEGH6_17970, cai:Caci_2716